Solute transport > carrier-mediated transport > anion channel / anion:proton antiporter (CLC)
Fragaria vesca, MapMan bin assignment (PLAZA 5.0)

Identifier: 24.2.15
Parent bin: Solute transport > carrier-mediated transport

Genes assigned to this bin (6):
FvH4_1g02460, FvH4_4g15130, FvH4_1g25850, FvH4_2g17250, FvH4_3g41470, FvH4_6g53240
